Methionine Metabolism in Lewinella cohaerens DSM 23179
Subsystem of EMBL GEMs Lewinella cohaerens DSM 23179, a genome-scale metabolic model of Lewinella cohaerens DSM 23179. It holds 19 reactions and 20 genes.
The model file names no subsystems; reactions are grouped by the subsystem or pathway that their identifiers have in BiGG, VMH, KEGG or MetaCyc, so a group may be only a fragment of its pathway.

1. Homoserine O trans acetylase (HSERTA), EC 2.3.1.31
   Acetyl-CoA + L-Homoserine <-> Coenzyme A + O Acetyl L homoserine  (cytosol)
   Genes: WP_020537786.1 or WP_020537808.1

2. O acetylhomoserine  thiol  lyase (AHSERL2), EC 2.5.1.49
   Hydrogen sulfide + O Acetyl L homoserine -> Acetate + H+ + L-Homocysteine  (cytosol)
   Genes: WP_020536946.1 or WP_020537807.1

3. Adenosylhomocysteinase (AHCi), EC 3.3.1.1
   S-Adenosyl-L-homocysteine + H2O <-> Adenosine + L-Homocysteine  (cytosol)
   Genes: WP_020534772.1

4. Cystathionine beta synthase (CYSTS), EC 4.2.1.22
   L-Homocysteine + L-Serine -> L-Cystathionine + H2O  (cytosol)
   Genes: WP_020534216.1 or WP_020538003.1

5. Cystathionine g lyase (CYSTGL), EC 4.4.1.1
   L-Cystathionine + H2O -> 2-Oxobutanoate + L-Cysteine + Ammonium  (cytosol)
   Genes: WP_020536946.1

6. Metb1 (METB1), EC 2.5.1.48
   L-Cysteine + O Acetyl L homoserine -> Acetate + L-Cystathionine + H+  (cytosol)
   Genes: WP_020534400.1 or WP_020536946.1

7. O-succinylhomoserine lyase (L-cysteine) (SHSL1), EC 2.5.1.48
   L-Cysteine + O-Succinyl-L-homoserine -> L-Cystathionine + H+ + Succinate  (cytosol)
   Genes: WP_020534400.1 or WP_020536946.1 or (WP_020535505.1 and WP_020536946.1)

8. Methionine synthase (METS), EC 2.1.1.13
   5-Methyltetrahydrofolate + L-Homocysteine -> H+ + L-Methionine + 5,6,7,8-Tetrahydrofolate  (cytosol)
   Genes: WP_020535334.1

9. Methionine adenosyltransferase (METAT), EC 2.5.1.6
   ATP + H2O + L-Methionine -> S-Adenosyl-L-methionine + Phosphate + Diphosphate  (cytosol)
   Genes: WP_020537822.1

10. Cytosine 5 methyltransferase (CYTOM), EC 2.1.1.37
   S-Adenosyl-L-methionine + Cytosine <-> S-Adenosyl-L-homocysteine + H+ + 5-Methylcytosine  (cytosol)

11. Methionine g lyase (METGL), EC 4.4.1.11
   H2O + L-Methionine -> 2-Oxobutanoate + Ammonium + Methanethiol  (cytosol)
   Genes: WP_020535505.1 or WP_020537658.1

12. Methionine oxidation (spontaneous) (METOX1s)
   Hydrogen peroxide + L-Methionine -> H2O + L-Methionine Sulfoxide  (cytosol)
   Genes: none (spontaneous)

13. L-methionine-S-oxide reductase (METSOXR1), EC 1.8.4.14
   L-Methionine Sulfoxide + Reduced thioredoxin -> H2O + L-Methionine + Oxidized thioredoxin  (cytosol)
   Genes: WP_020535625.1 or WP_020537090.1

14. Methionine oxidation 2 (spontaneous) (METOX2s)
   Hydrogen peroxide + L-Methionine -> H2O + L-methionine-R-sulfoxide  (cytosol)
   Genes: none (spontaneous)

15. L-methionine-R-sulfoxide reductase (METSOXR2), EC 1.8.4.14
   L-methionine-R-sulfoxide + Reduced thioredoxin -> H2O + L-Methionine + Oxidized thioredoxin  (cytosol)
   Genes: WP_020537090.1 or WP_020539149.1 or (WP_020535512.1 and WP_020535776.1) or (WP_020535512.1 and WP_020538405.1) or (WP_020535512.1 and WP_020539085.1) or (WP_020535776.1 and WP_020539149.1) or (WP_020539149.1 and WP_083937541.1)

16. METS (METS_1), EC 2.1.1.13
   5-Methyltetrahydrofolate + L-Homocysteine -> L-Methionine + 5,6,7,8-Tetrahydrofolate  (cytosol)
   Genes: WP_020535334.1

17. Homoserine O-succinyltransferase (HSST), EC 2.3.1.46
   L-Homoserine + Succinyl-CoA -> Coenzyme A + O-Succinyl-L-homoserine  (cytosol)

18. O-succinylhomoserine lyase (H2S) (SHSL2r), EC 2.5.1.48
   Hydrogen sulfide + O-Succinyl-L-homoserine -> H+ + L-Homocysteine + Succinate  (cytosol)
   Genes: WP_020534400.1 or WP_020536946.1

19. O succinylhomoserine lyase  elimination   reversible (SHSL4r), EC 4.2.99.9
   H2O + O-Succinyl-L-homoserine -> 2-Oxobutanoate + H+ + Ammonium + Succinate  (cytosol)
   Genes: WP_020534400.1 or WP_020536946.1 or (WP_020535505.1 and WP_020536946.1)

Genes: WP_020534772.1, WP_020536946.1, WP_020537807.1, WP_020534216.1, WP_020538003.1, WP_020537786.1, WP_020537808.1, WP_020537822.1, WP_020534400.1, WP_020535505.1, WP_020537658.1, WP_020535334.1, WP_020535625.1, WP_020537090.1, WP_020539149.1, WP_020535512.1, WP_020535776.1, WP_020538405.1, WP_020539085.1, WP_083937541.1